Organism: Candidatus Acidianus copahuensis. Proteins placed by automatic annotation (unreviewed entries).

Sub-pathway: protein N(6)-(lipoyl)lysine from lipoate
Step 1 of 2: lipoate--protein ligase (EC 6.3.1.20). Genes: CM19_12880 (A0A031LKZ3)
  L-lysyl-[lipoyl-carrier protein] + (R)-lipoate + ATP = N(6)-[(R)-lipoyl]-L-lysyl-[lipoyl-carrier protein] + AMP + diphosphate + H(+) [RHEA:49288]

Pathway: protein lipoylation via exogenous pathway (protein modification) in Candidatus Acidianus copahuensis.
